Inorganic Ion Transport and Metabolism in Erythrobacter atlanticus s21 N3
Subsystem of EMBL GEMs Erythrobacter atlanticus s21 N3, a genome-scale metabolic model of Erythrobacter atlanticus s21 N3. It holds 34 reactions and 22 genes.
The model file names no subsystems; reactions are grouped by the subsystem or pathway that their identifiers have in BiGG, VMH, KEGG or MetaCyc, so a group may be only a fragment of its pathway.

- Arsenate + 2 Reduced glutathione -> Arsenite + Oxidized glutathione + H2O in the cytosol. Arsenate reductase (EC 1.20.4.1), no gene assigned.
- Calcium [cytosol] + Sodium [periplasm] <-> Sodium [cytosol] + Calcium [periplasm]. Calcium / sodium antiporter (1:1), encoded by WP_048887052.1 or WP_063612578.1.
- H+ [cytosol] + 2 Chloride [periplasm] -> 2 Chloride [cytosol] + H+ [periplasm]. Chloride transport out via proton antiport (2:1) (periplasm), no gene assigned.
- Co2+ [cytosol] + H+ [periplasm] -> H+ [cytosol] + Co2+ [periplasm]. Cobalt (Co+2) transport out via proton antiport (periplasm), encoded by WP_048884633.1 or WP_082863823.1.
- 4 Cu+ + 4 H+ + O2 -> 4 Cu2+ + 2 H2O in the periplasm. Cuprous Oxidase (Cu+1) (EC 1.16.3), encoded by WP_082863942.1.
- ATP [cytosol] + Cu2+ [cytosol] + H2O [cytosol] -> ADP [cytosol] + H+ [cytosol] + Phosphate [cytosol] + Cu2+ [periplasm]. Copper (Cu+2) ABC transporter (periplasm) (EC 3.6.3.4), encoded by WP_063612665.1.
- Reduced FMN + Methanesulfonate + O2 -> Formaldehyde + FMN + H+ + H2O + Sulfite in the cytosol. FMNH2-dependent monooxygenase (methanesulfonate) (EC 1.14.14.5), encoded by WP_048886460.1.
- ATP [cytosol] + H2O [cytosol] + Fe-enterobactin [periplasm] -> ADP [cytosol] + Fe-enterobactin [cytosol] + H+ [cytosol] + Phosphate [cytosol]. Fe-enterobactin transport via ABC system (periplasm) (EC 3.6.3.34), no gene assigned.
- FADH2 + 2 Fe-enterobactin -> 2 Enterochelin + FAD + 2 Fe2+ + 2 H+ in the cytosol. Fe-enterobactin reduction (Fe(III)-unloading), no gene assigned.
- Fe2+ [cytosol] + H+ [periplasm] -> H+ [cytosol] + Fe2+ [periplasm]. Iron (Fe+2) transport out via proton antiport (periplasm), encoded by WP_048884633.1.
- ATP [cytosol] + H2O [cytosol] + Fe2+ [periplasm] -> ADP [cytosol] + Fe2+ [cytosol] + H+ [cytosol] + Phosphate [cytosol]. Iron (II) transport via ABC system (periplasm), encoded by WP_048885663.1 or WP_048886148.1 or WP_082863796.1.
- 4 Fe2+ + 4 H+ + O2 -> 4 Fe3+ + 2 H2O in the periplasm. Ferroxidase (EC 1.16.3.1), encoded by WP_082863942.1.
- Enterochelin [periplasm] + H+ [periplasm] -> H+ [cytosol] + Enterochelin [extracellular space]. Enterochelin transport (secretion periplasm), encoded by WP_048884577.1.
- ATP [cytosol] + H2O [cytosol] + Magnesium [periplasm] -> ADP [cytosol] + H+ [cytosol] + Magnesium [cytosol] + Phosphate [cytosol]. Magnesium (Mg+2) ABC transporter (ubtake, periplasm) (EC 3.6.3.2), encoded by WP_048884282.1.
- ATP [cytosol] + H2O [cytosol] + Molybdate [periplasm] -> ADP [cytosol] + H+ [cytosol] + Molybdate [cytosol] + Phosphate [cytosol]. Molybdate transport via ABC system (periplasm) (EC 3.6.3.29), encoded by WP_048885005.1 and WP_048885006.1 and WP_082863717.1.
- Sodium [cytosol] + 2 H+ [periplasm] -> 2 H+ [cytosol] + Sodium [periplasm]. Sodium proton antiporter (H:NA is 2) (periplasm), encoded by WP_048886227.1.
- Sodium [cytosol] + H+ [periplasm] -> H+ [cytosol] + Sodium [periplasm]. Sodium transport out via proton antiport (cytoplasm to periplasm), encoded by WP_048884666.1 or WP_048886026.1 or WP_048887042.1.
- Ammonium [periplasm] <-> Ammonium [cytosol]. Ammonia reversible transport (periplasm), encoded by WP_048885724.1 (can also be spontaneous).
- Nitrite [cytosol] + Nitrate [periplasm] -> Nitrate [cytosol] + Nitrite [periplasm]. Nitrate transport in via nitrite antiport (periplasm), no gene assigned.
- O2 [periplasm] <-> O2 [cytosol]. O2 transport via diffusion (periplasm), spontaneous (no gene).
- ATP [cytosol] + H2O [cytosol] + Salmochelin-S4-Fe-III [periplasm] -> ADP [cytosol] + H+ [cytosol] + Phosphate [cytosol] + Salmochelin-S4-Fe-III [cytosol]. Salmochelin S4 Fe III transport via ABC system periplasm, no gene assigned.
- FADH2 + 2 Salmochelin-S4-Fe-III -> FAD + 2 Fe2+ + 2 H+ + 2 Salmochelin-S4 in the cytosol. Salmochelin S4 Fe III reduction Fe III unloading, no gene assigned.
- H+ [periplasm] + Salmochelin-S4 [periplasm] -> H+ [cytosol] + Salmochelin-S4 [extracellular space]. Salmochelin S4 transport secretion periplasm, no gene assigned.
- ATP [cytosol] + H2O [cytosol] + Sulfate [periplasm] -> ADP [cytosol] + H+ [cytosol] + Phosphate [cytosol] + Sulfate [cytosol]. Sulfate transport via ABC system (periplasm) (EC 3.6.3.25), encoded by WP_048885005.1 and WP_048885006.1 and WP_082863717.1.
- Cadmium [cytosol] + H+ [periplasm] -> H+ [cytosol] + Cadmium [periplasm]. Cadmium (Cd+2) transport out via proton antiport (periplasm), encoded by WP_048884633.1 or WP_082863823.1.
- Cadmium [periplasm] -> Cadmium [cytosol]. Cadmium (+2) transport in via permease (no H+), no gene assigned.
- H+ [periplasm] + Potassium [periplasm] -> H+ [cytosol] + Potassium [cytosol]. Potassium transport in via proton symport (periplasm), encoded by WP_048885604.1.
- Potassium [cytosol] + H+ [periplasm] -> H+ [cytosol] + Potassium [periplasm]. Potassium transport out via proton antiport (periplasm), encoded by WP_048884940.1 or WP_048887042.1.
- Mn2+ [cytosol] + H+ [periplasm] -> H+ [cytosol] + Mn2+ [periplasm]. Manganese (Mn+2) transport out via proton antiport (periplasm), encoded by WP_048884633.1 or WP_082863823.1.
- Mn2+ [periplasm] -> Mn2+ [cytosol]. Manganese transport in via permease (no H+), no gene assigned.
- Nickel [cytosol] + H+ [periplasm] -> H+ [cytosol] + Nickel [periplasm]. Nickle (Ni+2) transport out via proton antiport (periplasm), encoded by WP_048884633.1 or WP_082863823.1.
- Nickel [periplasm] -> Nickel [cytosol]. Nickel (+2) transport in via permease (no H+), no gene assigned.
- Zinc [cytosol] + H+ [periplasm] -> H+ [cytosol] + Zinc [periplasm]. Zinc (Zn+2) transport out via proton antiport (periplasm), encoded by WP_048884633.1 or WP_082863823.1.
- Zinc [periplasm] -> Zinc [cytosol]. Zinc transport in via permease (no H+), no gene assigned.

Genes: WP_048887052.1, WP_063612578.1, WP_048884633.1, WP_082863823.1, WP_082863942.1, WP_063612665.1, WP_048886460.1, WP_048885663.1, WP_048886148.1, WP_082863796.1, WP_048884577.1, WP_048885604.1, WP_048884940.1, WP_048887042.1, WP_048884282.1, WP_048885005.1, WP_048885006.1, WP_082863717.1, WP_048886227.1, WP_048884666.1, WP_048886026.1, WP_048885724.1